# Cell wall > cell wall proteins > hydroxyproline-rich glycoproteins > extensins (EXTs) > glycosylation > EXT beta-1,2-arabinosyltransferase

Organism: Arabidopsis thaliana
Source: MapMan bin assignment (Mercator4 X4, Ensembl Plants 39)

Genes assigned to this bin (3):
- RRA3 (Nucleotide-diphospho-sugar transferase family protein)
- RRA2 (Nucleotide-diphospho-sugar transferase family protein)
- RRA1 (Nucleotide-diphospho-sugar transferase family protein)

Identifier: 21.4.1.3.1.2
Parent bin: Cell wall > cell wall proteins > hydroxyproline-rich glycoproteins > extensins (EXTs) > glycosylation
